CMP-3-deoxy-D-manno-octulosonate biosynthesis in Pedobacter ginsenosidimutans

Class: Nucleotide-sugar biosynthesis. Proteins placed by automatic annotation (unreviewed entries).

Sub-pathway: CMP-3-deoxy-D-manno-octulosonate from 3-deoxy-D-manno-octulosonate and CTP
Step 1 of 1: 3-deoxy-manno-octulosonate cytidylyltransferase (EC 2.7.7.38). Genes: kdsB (ASU31_22720, A0A0T5VIT1)
  3-deoxy-alpha-D-manno-oct-2-ulosonate + CTP = CMP-3-deoxy-beta-D-manno-octulosonate + diphosphate [RHEA:23448]
